A KEGG organism pathway
Organism: Candidatus Pantoea carbekii US (Prokaryotes > Bacteria > Enterobacteria > Pantoea)
Projected from a reference pathway through KEGG orthologs, so not all of it need apply to this organism.

[Reactions]
  sn-Glycerol 3-phosphate => 1-Acyl-sn-glycerol 3-phosphate. sn-Glycerol 3-phosphate + Acyl-CoA <=> 1-Acyl-sn-glycerol 3-phosphate + CoA (R00851, EC 2.3.1.15). Catalysed by glycerol-3-phosphate O-acyltransferase: BMSBPS_0593.
  1-Acyl-sn-glycerol 3-phosphate => Phosphatidate. Phosphatidate + CoA <=> 1-Acyl-sn-glycerol 3-phosphate + Acyl-CoA (R02241, EC 2.3.1.51). Catalysed by 1-acyl-sn-glycerol-3-phosphate acyltransferase: BMSBPS_0782.
  Acyl-[acyl-carrier protein] => Acyl phosphate. Acyl-[acyl-carrier protein] + Orthophosphate <=> Acyl phosphate + Acyl-carrier protein (R12240, EC 2.3.1.274). Catalysed by phosphate acyltransferase: BMSBPS_0321.

Name of this pathway: Glycerolipid metabolism - Candidatus Pantoea carbekii US
KEGG pathway pck00561
Class: Metabolism > Lipid metabolism
